Photosynthesis > photophosphorylation > photosystem II > photosynthetic acclimation > non-photochemical quenching (NPQ) > qH-type antenna quenching > NPQ-regulatory protein (ROQH1)
Ceratophyllum demersum, MapMan bin assignment (PLAZA 5.0)

Identifier: 1.1.1.5.3.2.3
Parent bin: Photosynthesis > photophosphorylation > photosystem II > photosynthetic acclimation > non-photochemical quenching (NPQ) > qH-type antenna quenching

Genes assigned to this bin (1):
- CDE08G0434
